Wybutosine-tRNA(Phe) biosynthesis in Ladona fulva

Class: tRNA modification. Proteins placed by automatic annotation (unreviewed entries).

Member: tRNA 4-demethylwyosine synthase (AdoMet-dependent) (EC 4.1.3.44). Genes: J437_LFUL011912 (A0A8K0NUQ6)
  N(1)-methylguanosine(37) in tRNA(Phe) + pyruvate + S-adenosyl-L-methionine = 4-demethylwyosine(37) in tRNA(Phe) + 5'-deoxyadenosine + L-methionine + CO2 + H2O [RHEA:36347]
Member: tRNA(Phe) 7-[(3-amino-3-carboxypropyl)-4-demethylwyosine(37)-N(4)]-methyltransferase (EC 2.1.1.282). Genes: J437_LFUL015744 (A0A8K0KIK1)
  4-demethyl-7-[(3S)-3-amino-3-carboxypropyl]wyosine(37) in tRNA(Phe) + S-adenosyl-L-methionine = 7-[(3S)-3-amino-3-carboxypropyl]wyosine(37) in tRNA(Phe) + S-adenosyl-L-homocysteine + H(+) [RHEA:36635]
Member: tRNA(Phe) [7-(3-amino-3-carboxypropyl)wyosine(37)-O]-methyltransferase (EC 2.1.1.290); tRNA(Phe) {7-[3-amino-3-(methoxycarbonyl)propyl]wyosine(37)-N}-methoxycarbonyltransferase (EC 2.3.1.231). Genes: J437_LFUL004059 (A0A8K0JWZ8)
  7-[(3S)-3-amino-3-carboxypropyl]wyosine(37) in tRNA(Phe) + S-adenosyl-L-methionine = 7-[(3S)-(3-amino-3-methoxycarbonyl)propyl]wyosine(37) in tRNA(Phe) + S-adenosyl-L-homocysteine [RHEA:36903]
  7-[(3S)-(3-amino-3-methoxycarbonyl)propyl]wyosine(37) in tRNA(Phe) + S-adenosyl-L-methionine + CO2 = wybutosine(37) in tRNA(Phe) + S-adenosyl-L-homocysteine + 2 H(+) [RHEA:37119]
